Organism: Exophiala mesophila. Proteins placed by automatic annotation (unreviewed entries).

Member: tRNA 4-demethylwyosine synthase (AdoMet-dependent) (EC 4.1.3.44). Genes: PV10_04786 (A0A0D1ZFX1)
  N(1)-methylguanosine(37) in tRNA(Phe) + pyruvate + S-adenosyl-L-methionine = 4-demethylwyosine(37) in tRNA(Phe) + 5'-deoxyadenosine + L-methionine + CO2 + H2O [RHEA:36347]
Member: tRNA(Phe) (4-demethylwyosine(37)-C(7)) aminocarboxypropyltransferase (EC 2.5.1.114). Genes: PV10_04874 (A0A0D1ZIF3)
  4-demethylwyosine(37) in tRNA(Phe) + S-adenosyl-L-methionine = 4-demethyl-7-[(3S)-3-amino-3-carboxypropyl]wyosine(37) in tRNA(Phe) + S-methyl-5'-thioadenosine + H(+) [RHEA:36355]
Member: tRNA(Phe) [7-(3-amino-3-carboxypropyl)wyosine(37)-O]-methyltransferase (EC 2.1.1.290); tRNA(Phe) {7-[3-amino-3-(methoxycarbonyl)propyl]wyosine(37)-N}-methoxycarbonyltransferase (EC 2.3.1.231). Genes: PV10_05105 (A0A0D1Y0B0)
  7-[(3S)-3-amino-3-carboxypropyl]wyosine(37) in tRNA(Phe) + S-adenosyl-L-methionine = 7-[(3S)-(3-amino-3-methoxycarbonyl)propyl]wyosine(37) in tRNA(Phe) + S-adenosyl-L-homocysteine [RHEA:36903]
  7-[(3S)-(3-amino-3-methoxycarbonyl)propyl]wyosine(37) in tRNA(Phe) + S-adenosyl-L-methionine + CO2 = wybutosine(37) in tRNA(Phe) + S-adenosyl-L-homocysteine + 2 H(+) [RHEA:37119]
Other members. Genes: PV10_05105 (A0A0D1ZGY8)

Pathway: wybutosine-tRNA(Phe) biosynthesis (trna modification) in Exophiala mesophila.
